AGORA2 Collinsella massiliensis An5: Vitamin B2 metabolism
Organism: Collinsella massiliensis An5
3 reactions and 2 genes.

- ATP + GTP -> AMP + Guanosine 3-diphosphate 5-triphosphate + H+ in the cytosol. GTP diphosphokinase (EC 2.7.6.5), encoded by B5G02_RS08985.
- ATP + Riboflavin -> ADP + FMN + H+ in the cytosol. Riboflavin Kinase (EC 2.7.1.26), encoded by B5G02_RS03135 and B5G02_RS03135.
- ATP + FMN + H+ -> FAD + Diphosphate in the cytosol. FMN Adenylyltransferase (EC 2.7.7.2), encoded by B5G02_RS03135 and B5G02_RS03135.